ubiquinol-10 biosynthesis (eukaryotic) in Heterosigma akashiwo
Subsystem of 16bestgem Heterosigma akashiwo, a genome-scale metabolic model of Heterosigma akashiwo. It holds 5 reactions and 12 genes.

1. 4-hydroxybenzoate decaprenyltransferase (RXN-9230)
   all-trans-decaprenyl diphosphate + 4-Hydroxybenzoate => 4-hydroxy-3-decaprenylbenzoate + diphosphate  (cytosol)
   Genes: H_akashiwo_Contig4_185_1

2. RXN-9279
   4-hydroxy-3-decaprenylbenzoate + dioxygen + NADPH + H+ => 3,4-dihydroxy-5-all-trans-decaprenylbenzoate + H2O + NADP+  (cytosol)
   Genes: H_akashiwo_Contig1696_11_1

3. 3-decaprenyl-4,5-dihydroxybenzoate methyltransferase (RXN-9282)
   S-adenosyl-L-methionine + 3,4-dihydroxy-5-all-trans-decaprenylbenzoate => H+ + 3-methoxy-4-hydroxy-5-all-trans-decaprenylbenzoate + S-adenosyl-L-homocysteine  (cytosol)
   Genes: H_akashiwo_Contig750_6_1

4. RXN-9235
   S-adenosyl-L-methionine + all trans-decaprenyl-2-methoxy-6-1,4-benzoquinol => H+ + 6-methoxy-3-methyl-2-all-trans-decaprenyl-1,4-benzoquinol + S-adenosyl-L-homocysteine  (cytosol)
   Genes: (H_akashiwo_Contig1024_6_1 and H_akashiwo_Contig511_1_1) or (H_akashiwo_Contig1133_1_1) or (H_akashiwo_Contig752_3_1) or (H_akashiwo_Contig1259_1_1) or (H_akashiwo_Contig312_14_1) or (H_akashiwo_Contig314_13_1)

5. 3-demethylubiquinone-10 3-O-methyltransferase (RXN-9237)
   S-adenosyl-L-methionine + 3-demethylubiquinol-10 => H+ + ubiquinol-10 + S-adenosyl-L-homocysteine  (cytosol)
   Genes: (H_akashiwo_Contig750_6_1) or (H_akashiwo_Contig2428_3_1) or (H_akashiwo_Contig902_3_1)